UMP biosynthesis via de novo pathway in Myroides odoratus

Class: Pyrimidine metabolism. Proteins placed by automatic annotation (unreviewed entries).

Sub-pathway: (S)-dihydroorotate from bicarbonate
Step 1 of 3: carbamoyl-phosphate synthase (glutamine-hydrolyzing) (EC 6.3.5.5); glutaminase (EC 3.5.1.2). Genes: carA (NCTC11179_02267, A0A378U2V4)
  hydrogencarbonate + L-glutamine + 2 ATP + H2O = carbamoyl phosphate + L-glutamate + 2 ADP + phosphate + 2 H(+) [RHEA:18633]
  L-glutamine + H2O = L-glutamate + NH4(+) [RHEA:15889]
Step 2 of 3: aspartate carbamoyltransferase (EC 2.1.3.2). Genes: pyrB (NCTC11179_00153, A0A378RW80)
  carbamoyl phosphate + L-aspartate = N-carbamoyl-L-aspartate + phosphate + H(+) [RHEA:20013]

Sub-pathway: orotate from (S)-dihydroorotate (quinone route)
Step 1 of 1: dihydroorotate dehydrogenase (quinone) (EC 1.3.5.2). Genes: pyrD (NCTC11179_00236, A0A378RI56)
  (S)-dihydroorotate + a quinone = orotate + a quinol [RHEA:30187]

Sub-pathway: UMP from orotate
Step 1 of 2: orotate phosphoribosyltransferase (EC 2.4.2.10). Genes: pyrE (NCTC11179_02050, A0A378RQ59)
  orotidine 5'-phosphate + diphosphate = orotate + 5-phospho-alpha-D-ribose 1-diphosphate [RHEA:10380]
Step 2 of 2: orotidine-5'-phosphate decarboxylase (EC 4.1.1.23). Genes: pyrF (NCTC11179_01036, A0A378RPC0)
  orotidine 5'-phosphate + H(+) = UMP + CO2 [RHEA:11596]
